A KEGG organism pathway
Organism: Comamonas aquatica (Prokaryotes > Bacteria > Betaproteobacteria > Comamonas)
Projected from a reference pathway through KEGG orthologs, so not all of it need apply to this organism.

[Reaction sequence 1]
1. Pyruvate + Thiamin diphosphate => 2-(alpha-Hydroxyethyl)thiamine diphosphate. Pyruvate + Thiamin diphosphate <=> 2-(alpha-Hydroxyethyl)thiamine diphosphate + CO2 (R00014, EC 1.2.4.1). Catalysed by pyruvate dehydrogenase E1 component: aceE (KAQ61_07585).
2. 2-(alpha-Hydroxyethyl)thiamine diphosphate + Enzyme N6-(lipoyl)lysine <=> [Dihydrolipoyllysine-residue acetyltransferase] S-acetyldihydrolipoyllysine + Thiamin diphosphate (R03270, EC 1.2.4.1). Catalysed by pyruvate dehydrogenase E1 component: aceE.
3. [Dihydrolipoyllysine-residue acetyltransferase] S-acetyldihydrolipoyllysine => Acetyl-CoA + Enzyme N6-(dihydrolipoyl)lysine. Acetyl-CoA + Enzyme N6-(dihydrolipoyl)lysine <=> CoA + [Dihydrolipoyllysine-residue acetyltransferase] S-acetyldihydrolipoyllysine (R02569, EC 2.3.1.12). Catalysed by pyruvate dehydrogenase E2 component (dihydrolipoyllysine-residue acetyltransferase): aceF (KAQ61_07580).
* Alternative to steps 1-3: Pyruvate => Acetyl-CoA. Pyruvate + CoA + NAD+ <=> Acetyl-CoA + CO2 + NADH + H+ (R00209, EC 1.2.1.104). Catalysed by pyruvate dehydrogenase E1 component: aceE; dihydrolipoyl dehydrogenase: KAQ61_13015, lpdA (KAQ61_07575), lpdA (KAQ61_07675); pyruvate dehydrogenase E2 component (dihydrolipoyllysine-residue acetyltransferase): aceF.
4. Enzyme N6-(dihydrolipoyl)lysine <=> Enzyme N6-(lipoyl)lysine. Enzyme N6-(dihydrolipoyl)lysine + NAD+ <=> Enzyme N6-(lipoyl)lysine + NADH + H+ (R07618, EC 1.8.1.4). Catalysed by dihydrolipoyl dehydrogenase: KAQ61_13015, lpdA.

[Reaction sequence 2]
1. Octanoyl-[acp] => [Lipoyl-carrier protein E2]-N6-octanoyl-L-lysine. Octanoyl-[acp] + Lipoyl-carrier protein E2 <=> [Lipoyl-carrier protein E2]-N6-octanoyl-L-lysine + Acyl-carrier protein (R12427, EC 2.3.1.181). Catalysed by lipoyl(octanoyl) transferase: lipB (KAQ61_17730).
2. [Lipoyl-carrier protein E2]-N6-octanoyl-L-lysine => Enzyme N6-(dihydrolipoyl)lysine. [Lipoyl-carrier protein E2]-N6-octanoyl-L-lysine + [Fe-S] cluster scaffold protein carrying a [4Fe-4S]2+ cluster + 2 S-Adenosyl-L-methionine + 2 Reduced [2Fe-2S] ferredoxin + 8 H+ <=> Enzyme N6-(dihydrolipoyl)lysine + [Fe-S] cluster scaffold protein + 2 Hydrogen sulfide + 4 Fe2+ + 2 L-Methionine + 2 5'-Deoxyadenosine + 2 Oxidized [2Fe-2S] ferredoxin (R12423, EC 2.8.1.8). Catalysed by lipoyl synthase: lipA (KAQ61_17725).
3. From the substrate of step 1: Octanoyl-[acp] => [Glycine cleavage system H]-N6-octanoyl-L-lysine. Octanoyl-[acp] + Glycine cleavage system H <=> [Glycine cleavage system H]-N6-octanoyl-L-lysine + Acyl-carrier protein (R12428, EC 2.3.1.181). Catalysed by lipoyl(octanoyl) transferase: lipB.
4. [Glycine cleavage system H]-N6-octanoyl-L-lysine => Dihydrolipoylprotein. [Glycine cleavage system H]-N6-octanoyl-L-lysine + [Fe-S] cluster scaffold protein carrying a [4Fe-4S]2+ cluster + 2 S-Adenosyl-L-methionine + 2 Reduced [2Fe-2S] ferredoxin + 8 H+ <=> Dihydrolipoylprotein + [Fe-S] cluster scaffold protein + 2 Hydrogen sulfide + 4 Fe2+ + 2 L-Methionine + 2 5'-Deoxyadenosine + 2 Oxidized [2Fe-2S] ferredoxin (R12424, EC 2.8.1.8). Catalysed by lipoyl synthase: lipA.

[Reaction sequence 3]
1. Glycine + Lipoylprotein <=> [Protein]-S8-aminomethyldihydrolipoyllysine + CO2 (R03425, EC 1.4.4.2). Catalysed by glycine cleavage system P protein (glycine dehydrogenase): gcvP (KAQ61_05650).
2. [Protein]-S8-aminomethyldihydrolipoyllysine + Tetrahydrofolate <=> Dihydrolipoylprotein + 5,10-Methylenetetrahydrofolate + Ammonia (R04125, EC 2.1.2.10). Catalysed by glycine cleavage system T protein (aminomethyltransferase): gcvT (KAQ61_05660).
3. Dihydrolipoylprotein <=> Lipoylprotein. Dihydrolipoylprotein + NAD+ <=> Lipoylprotein + NADH + H+ (R03815, EC 1.8.1.4). Catalysed by dihydrolipoyl dehydrogenase: KAQ61_13015, lpdA.
4. From the substrate of step 2: Glycine + Tetrahydrofolate => Ammonia + 5,10-Methylenetetrahydrofolate. Glycine + Tetrahydrofolate + NAD+ <=> 5,10-Methylenetetrahydrofolate + Ammonia + CO2 + NADH + H+ (R01221, EC 1.4.1.27). Catalysed by glycine cleavage system P protein (glycine dehydrogenase): gcvP; dihydrolipoyl dehydrogenase: KAQ61_13015, lpdA; glycine cleavage system T protein (aminomethyltransferase): gcvT; glycine cleavage system H protein: gcvH (KAQ61_05655).

[Further reactions]
* 2-Oxoglutarate + Thiamin diphosphate => 3-Carboxy-1-hydroxypropyl-ThPP. 2-Oxoglutarate + Thiamin diphosphate <=> 3-Carboxy-1-hydroxypropyl-ThPP + CO2 (R00621, EC 1.2.4.2). Catalysed by 2-oxoglutarate dehydrogenase E1 component: KAQ61_07685.
* 3-Carboxy-1-hydroxypropyl-ThPP + Enzyme N6-(lipoyl)lysine <=> [Dihydrolipoyllysine-residue succinyltransferase] S-succinyldihydrolipoyllysine + Thiamin diphosphate (R03316, EC 1.2.4.2). Catalysed by 2-oxoglutarate dehydrogenase E1 component: KAQ61_07685.
* [Dihydrolipoyllysine-residue succinyltransferase] S-glutaryldihydrolipoyllysine => Enzyme N6-(dihydrolipoyl)lysine + Glutaryl-CoA. Glutaryl-CoA + Enzyme N6-(dihydrolipoyl)lysine <=> CoA + [Dihydrolipoyllysine-residue succinyltransferase] S-glutaryldihydrolipoyllysine (R02571, EC 2.3.1.61). Catalysed by 2-oxoglutarate dehydrogenase E2 component (dihydrolipoamide succinyltransferase): odhB (KAQ61_07680).
* [Dihydrolipoyllysine-residue succinyltransferase] S-succinyldihydrolipoyllysine => Succinyl-CoA + Enzyme N6-(dihydrolipoyl)lysine. Succinyl-CoA + Enzyme N6-(dihydrolipoyl)lysine <=> CoA + [Dihydrolipoyllysine-residue succinyltransferase] S-succinyldihydrolipoyllysine (R02570, EC 2.3.1.61). Catalysed by 2-oxoglutarate dehydrogenase E2 component (dihydrolipoamide succinyltransferase): odhB.

Name of this pathway: Lipoic acid metabolism - Comamonas aquatica
KEGG pathway caqt00785
Class: Metabolism > Metabolism of cofactors and vitamins

[Modules complete in this genome]
* Glycine cleavage system (M00621)
* Pyruvate oxidation, pyruvate => acetyl-CoA (M00307)
* Lipoic acid biosynthesis, plants and bacteria, octanoyl-ACP => dihydrolipoyl-E2/H (M00881)
